Protein biosynthesis > ribosome biogenesis > large ribosomal subunit (LSU) > LSU processome > pre-60S ribosomal subunit nuclear export > export factor *(Bud20)
Solanum tuberosum, MapMan bin assignment (Mercator4 v7, UniTato)

Identifier: 17.1.2.2.2.3
Parent bin: Protein biosynthesis > ribosome biogenesis > large ribosomal subunit (LSU) > LSU processome > pre-60S ribosomal subunit nuclear export

Genes assigned to this bin (1):
- Soltu.DM.09G005370
